IMP biosynthesis via salvage pathway in Fusarium kuroshium

Class: Purine metabolism. Proteins placed by automatic annotation (unreviewed entries).

Other members. Genes: CDV36_014883 (A0A3M2RE49)
